Organism: Kibdelosporangium phytohabitans. Proteins placed by automatic annotation (unreviewed entries).

Member: gamma-glutamyltransferase (EC 2.3.2.2); glutathione gamma-glutamate hydrolase (EC 3.4.19.13). Genes: AOZ06_36595 (A0A0N9IAX2)
  an N-terminal (5-L-glutamyl)-[peptide] + an alpha-amino acid = 5-L-glutamyl amino acid + an N-terminal L-alpha-aminoacyl-[peptide] [RHEA:23904]
  an S-substituted glutathione + H2O = an S-substituted L-cysteinylglycine + L-glutamate [RHEA:59468]
  glutathione + H2O = L-cysteinylglycine + L-glutamate [RHEA:28807]

Pathway: glutathione metabolism (sulfur metabolism) in Kibdelosporangium phytohabitans.
